7-cyano-7-deazaguanine biosynthesis in Sporosarcina luteola

Class: Purine metabolism. Proteins placed by automatic annotation (unreviewed entries).

Member: 7-cyano-7-deazaguanine synthase (EC 6.3.4.20). Genes: queC (SLU01_15280, A0A511Z6Y7)
  7-carboxy-7-carbaguanine + NH4(+) + 2 ATP = 7-cyano-7-carbaguanine + 2 AMP + 2 diphosphate + 2 H(+) [RHEA:27982]
